MapMan bin: Protein translocation > nucleus > nucleocytoplasmic transport > cargo receptor activities > import karyopherin (KA120)
Species: Setaria italica
Database: MapMan bin assignment (PLAZA 5.0)
Identifier: 23.5.1.2.7
Parent bin: Protein translocation > nucleus > nucleocytoplasmic transport > cargo receptor activities

Genes assigned to this bin (1):
- Seita.2G442800
